Organism: Actinidia chinensis
Source: MapMan bin assignment (PLAZA 5.0)

Genes assigned to this bin (4):
Actinidia02453, Actinidia29308, Actinidia29309, Actinidia33646

MapMan bin: Vesicle trafficking > post-Golgi trafficking > vesicle tethering > GARP/EARP complexes > GARP-specific component VPS54
Identifier: 22.3.4.8.4
Parent bin: Vesicle trafficking > post-Golgi trafficking > vesicle tethering > GARP/EARP complexes
